A KEGG organism pathway
Organism: Paracoccus ferrooxidans (Prokaryotes > Bacteria > Alphaproteobacteria > Paracoccus)
The steps and any description are KEGG's general ones. This genome's genes are matched to them by orthology.

## Reaction sequence 1
(1) D-Glucose 1-phosphate => dTDP-glucose. dTTP + D-Glucose 1-phosphate <=> Diphosphate + dTDP-glucose (R02328, EC 2.7.7.24). Catalysed by glucose-1-phosphate thymidylyltransferase: E3U26_04715.
(2) dTDP-glucose => dTDP-4-oxo-6-deoxy-D-glucose. dTDP-glucose <=> dTDP-4-oxo-6-deoxy-D-glucose + H2O (R06513, EC 4.2.1.46). Catalysed by dTDP-glucose 4,6-dehydratase: rfbB (E3U26_04725).
(3) dTDP-4-oxo-6-deoxy-D-glucose <=> dTDP-4-dehydro-beta-L-rhamnose (R06514, EC 5.1.3.13). Catalysed by dTDP-4-dehydrorhamnose 3,5-epimerase: rfbC (E3U26_04730).
(4) dTDP-4-dehydro-beta-L-rhamnose => dTDP-L-rhamnose. dTDP-L-rhamnose + NADP+ <=> dTDP-4-dehydro-beta-L-rhamnose + NADPH + H+ (R02777, EC 1.1.1.133). Catalysed by dTDP-4-dehydrorhamnose reductase: rfbD (E3U26_04720).

## Reaction sequence 2
(1) GDP-mannose => GDP-4-dehydro-6-deoxy-D-mannose. GDP-mannose <=> GDP-4-dehydro-6-deoxy-D-mannose + H2O (R00888, EC 4.2.1.47). Catalysed by GDPmannose 4,6-dehydratase: gmd (E3U26_21215).
(2) GDP-4-dehydro-6-deoxy-D-mannose => GDP-4-dehydro-3,6-dideoxy-alpha-D-mannose. GDP-4-dehydro-6-deoxy-D-mannose + L-Glutamate <=> GDP-4-dehydro-3,6-dideoxy-alpha-D-mannose + 2-Oxoglutarate + Ammonia (R11409, EC 4.2.1.168). Catalysed by GDP-4-dehydro-6-deoxy-alpha-D-mannose 3-dehydratase: E3U26_21225.
(3) GDP-4-dehydro-3,6-dideoxy-alpha-D-mannose => GDP-beta-L-colitose. GDP-beta-L-colitose + NAD+ <=> GDP-4-dehydro-3,6-dideoxy-alpha-D-mannose + NADH + H+ (R10420, EC 1.1.1.356). Catalysed by GDP-L-colitose synthase: E3U26_21220. Alternatively: GDP-beta-L-colitose + NADP+ <=> GDP-4-dehydro-3,6-dideoxy-alpha-D-mannose + NADPH + H+ (R10421, EC 1.1.1.356). Catalysed by GDP-L-colitose synthase: E3U26_21220.

## Reaction sequence 3 (genes listed for only part of it)
(1) D-Ribulose 5-phosphate <=> D-Arabinose 5-phosphate. D-Arabinose 5-phosphate <=> D-Ribulose 5-phosphate (R01530, EC 5.3.1.13). Catalysed by arabinose-5-phosphate isomerase: E3U26_09315.
(2) D-Arabinose 5-phosphate => 3-Deoxy-D-manno-octulosonate 8-phosphate. 3-Deoxy-D-manno-octulosonate 8-phosphate + Orthophosphate <=> Phosphoenolpyruvate + D-Arabinose 5-phosphate + H2O (R03254, EC 2.5.1.55). Catalysed by 2-dehydro-3-deoxyphosphooctonate aldolase (KDO 8-P synthase): E3U26_21545.
(3) 3-Deoxy-D-manno-octulosonate 8-phosphate => 3-Deoxy-D-manno-octulosonate. Reaction R03350. No gene is listed for this step.
(4) 3-Deoxy-D-manno-octulosonate => CMP-3-deoxy-D-manno-octulosonate. CTP + 3-Deoxy-D-manno-octulosonate <=> Diphosphate + CMP-3-deoxy-D-manno-octulosonate (R03351, EC 2.7.7.38). Catalysed by 3-deoxy-manno-octulosonate cytidylyltransferase (CMP-KDO synthetase): E3U26_05925.

## Further reactions
D-Mannose 1-phosphate <=> GDP-mannose. GTP + D-Mannose 1-phosphate <=> Diphosphate + GDP-mannose (R00885, EC 2.7.7.13). Catalysed by mannose-1-phosphate guanylyltransferase / mannose-6-phosphate isomerase: E3U26_20915.
D-Glucose 1-phosphate <=> UDP-glucose. UTP + D-Glucose 1-phosphate <=> Diphosphate + UDP-glucose (R00289, EC 2.7.7.9). Catalysed by UTP--glucose-1-phosphate uridylyltransferase: E3U26_05915.
N-Acetyl-alpha-D-glucosamine 1-phosphate => UDP-N-acetyl-alpha-D-glucosamine. UTP + N-Acetyl-alpha-D-glucosamine 1-phosphate <=> Diphosphate + UDP-N-acetyl-alpha-D-glucosamine (R00416, EC 2.7.7.23). Catalysed by bifunctional UDP-N-acetylglucosamine pyrophosphorylase / glucosamine-1-phosphate N-acetyltransferase: glmU (E3U26_10645).

The pathway described above: O-Antigen nucleotide sugar biosynthesis - Paracoccus ferrooxidans
KEGG pathway pfeo00541
Class: Metabolism > Glycan biosynthesis and metabolism

## Modules complete in this genome
dTDP-L-Rha biosynthesis, Glc-1P => dTDP-L-Rha (M00793)
GDP-L-Col biosynthesis, GDP-Man => GDP-L-Col (M01017)
